Organism: Pacificispira spongiicola. Proteins placed by automatic annotation (unreviewed entries).

Sub-pathway: pyridoxine 5'-phosphate from D-erythrose 4-phosphate
Step 4 of 5: 4-hydroxythreonine-4-phosphate dehydrogenase (EC 1.1.1.262). Genes: pdxA (HH303_17510, A0A7Y0E2Y9)
  4-(phosphooxy)-L-threonine + NAD(+) = 3-amino-2-oxopropyl phosphate + CO2 + NADH [RHEA:32275]
Step 5 of 5: pyridoxine 5'-phosphate synthase (EC 2.6.99.2). Genes: pdxJ (HH303_09045, A0A7Y0E1C5)
  3-amino-2-oxopropyl phosphate + 1-deoxy-D-xylulose 5-phosphate = pyridoxine 5'-phosphate + phosphate + 2 H2O + H(+) [RHEA:15265]

Pathway: pyridoxine 5'-phosphate biosynthesis (cofactor biosynthesis) in Pacificispira spongiicola.
